A KEGG organism pathway
Organism: Desulfobacca acetoxidans (Prokaryotes > Bacteria > Thermodesulfobacteriota > Desulfobacca)
Genes are placed on KEGG's reference pathway by orthology. The organism may not use every step.
Only part of this genome's gene assignments is listed here.

## Reactions
* NADP+ => NADPH. Isocitrate + NADP+ <=> 2-Oxoglutarate + CO2 + NADPH + H+ (R00267, EC 1.1.1.42). Catalysed by isocitrate dehydrogenase: Desac_1300.
* Putrescine => Spermidine. S-Adenosylmethioninamine + Putrescine <=> 5'-Methylthioadenosine + Spermidine (R01920, EC 2.5.1.16). Catalysed by spermidine synthase: Desac_1148.
* Cadaverine => Aminopropylcadaverine. S-Adenosylmethioninamine + Cadaverine <=> 5'-Methylthioadenosine + Aminopropylcadaverine (R08359, EC 2.5.1.16). Catalysed by spermidine synthase: Desac_1148.

The pathway described above: Glutathione metabolism - Desulfobacca acetoxidans
KEGG pathway dao00480
Class: Metabolism > Metabolism of other amino acids
